A KEGG organism pathway
Organism: Arcobacter acticola (Prokaryotes > Bacteria > Campylobacterota > Arcobacter)
The steps and any description are KEGG's general ones. This genome's genes are matched to them by orthology.

Reactions
- L-Leucine <=> 4-Methyl-2-oxopentanoate. L-Leucine + 2-Oxoglutarate <=> 4-Methyl-2-oxopentanoate + L-Glutamate (R01090, EC 2.6.1.42). Catalysed by branched-chain amino acid aminotransferase: ilvE (AACT_0186).
- (S)-2-Methylbutanoyl-CoA => 2-Methylbut-2-enoyl-CoA. (S)-2-Methylbutanoyl-CoA + Acceptor <=> 2-Methylbut-2-enoyl-CoA + Reduced acceptor (R03172, EC 1.3.8.1). Catalysed by butyryl-CoA dehydrogenase: AACT_0095.
- 2-Methylbut-2-enoyl-CoA => (2S,3S)-3-Hydroxy-2-methylbutanoyl-CoA. (2S,3S)-3-Hydroxy-2-methylbutanoyl-CoA <=> 2-Methylbut-2-enoyl-CoA + H2O (R04204, EC 4.2.1.17). Catalysed by 3-hydroxyacyl-CoA dehydrogenase / enoyl-CoA hydratase / 3-hydroxybutyryl-CoA epimerase: fadJ (AACT_1928).
- (2S,3S)-3-Hydroxy-2-methylbutanoyl-CoA <=> 2-Methylacetoacetyl-CoA. (2S,3S)-3-Hydroxy-2-methylbutanoyl-CoA + NAD+ <=> 2-Methylacetoacetyl-CoA + NADH + H+ (R04203, EC 1.1.1.35). Catalysed by 3-hydroxyacyl-CoA dehydrogenase / enoyl-CoA hydratase / 3-hydroxybutyryl-CoA epimerase: fadJ.
- 2-Methylacetoacetyl-CoA => Propanoyl-CoA + Acetyl-CoA. Propanoyl-CoA + Acetyl-CoA <=> CoA + 2-Methylacetoacetyl-CoA (R00927, EC 2.3.1.16). Catalysed by acetyl-CoA acyltransferase: fadI (AACT_1927).
- Acetyl-CoA <=> Acetoacetyl-CoA. 2 Acetyl-CoA <=> CoA + Acetoacetyl-CoA (R00238, EC 2.3.1.16, 2.3.1.9). Catalysed by acetyl-CoA C-acetyltransferase: AACT_0105; acetyl-CoA acyltransferase: fadI.
- 2-Methylpropanoyl-CoA => 2-Methylprop-2-enoyl-CoA. 2-Methylpropanoyl-CoA + Acceptor <=> 2-Methylprop-2-enoyl-CoA + Reduced acceptor (R02661, EC 1.3.8.1). Catalysed by butyryl-CoA dehydrogenase: AACT_0095.
- 2-Methylprop-2-enoyl-CoA => (S)-3-Hydroxyisobutyryl-CoA. 2-Methylprop-2-enoyl-CoA + H2O <=> (S)-3-Hydroxyisobutyryl-CoA (R04224, EC 4.2.1.17). Catalysed by 3-hydroxyacyl-CoA dehydrogenase / enoyl-CoA hydratase / 3-hydroxybutyryl-CoA epimerase: fadJ.
- (S)-3-Hydroxyisobutyrate <=> (S)-Methylmalonate semialdehyde. (S)-3-Hydroxyisobutyrate + NAD+ <=> (S)-Methylmalonate semialdehyde + NADH + H+ (R05066, EC 1.1.1.31). Catalysed by 3-hydroxyisobutyrate dehydrogenase: AACT_0348.
- 3-Methylcrotonyl-CoA <=> 3-Hydroxyisovaleryl-CoA. 3-Hydroxyisovaleryl-CoA <=> 3-Methylcrotonyl-CoA + H2O (R04137, EC 4.2.1.17). Catalysed by 3-hydroxyacyl-CoA dehydrogenase / enoyl-CoA hydratase / 3-hydroxybutyryl-CoA epimerase: fadJ.
- L-Valine <=> 3-Methyl-2-oxobutanoic acid. L-Valine + 2-Oxoglutarate <=> 3-Methyl-2-oxobutanoic acid + L-Glutamate (R01214, EC 2.6.1.42). Catalysed by branched-chain amino acid aminotransferase: ilvE.
- L-Isoleucine <=> (S)-3-Methyl-2-oxopentanoic acid. L-Isoleucine + 2-Oxoglutarate <=> (S)-3-Methyl-2-oxopentanoic acid + L-Glutamate (R02199, EC 2.6.1.42). Catalysed by branched-chain amino acid aminotransferase: ilvE.

This pathway is Valine, leucine and isoleucine degradation - Arcobacter acticola.
KEGG pathway paco00280
Class: Metabolism > Amino acid metabolism
